Organism: Mycobacterium numidiamassiliense. Proteins placed by automatic annotation (unreviewed entries).

Sub-pathway: glycine from L-serine
Step 1 of 1: glycine hydroxymethyltransferase (EC 2.1.2.1). Genes: glyA (MNAB215_3424, A0A2U3PBT9)
  (6R)-5,10-methylene-5,6,7,8-tetrahydrofolate + glycine + H2O = (6S)-5,6,7,8-tetrahydrofolate + L-serine [RHEA:15481]

Pathway: glycine biosynthesis (amino-acid biosynthesis) in Mycobacterium numidiamassiliense.
